A KEGG organism pathway
Organism: Aeromonas sanarellii (Prokaryotes > Bacteria > other Gammaproteobacteria > Aeromonas)
Derived from the reference map by orthology, which does not show that the pathway is active here.

Interactions and regulation (reference wiring, genes placed by orthology)
* Key: -> activation, -| inhibition, => induced expression, =| repressed expression, --- binding, -+- dissociation, ..> indirect effect, -/- lost interaction, ... state change.
* KXJ75_14040 [iscS] -> tusA/KXJ75_08900 [tusA]
* tusA/KXJ75_08900 [tusA] -> tusD
* tusD -> tusC; KXJ75_14620 [tusE]
* KXJ75_14620 [tusE] -> mnmA (binding/association)
* moaD --- moeB
* moaD -> moaE
* KXJ75_04605 [ynjE] is linked to KXJ75_14040 [iscS] (relation type not given)
* KXJ75_14040 [iscS] -> moeB
* tusB -> tusC
* KXJ75_14040 [iscS] -> thiI
* thiI --- KXJ75_01970 [thiF]
* thiS -> KXJ75_01970 [thiF]

Genes
* KXJ75_14040: IscS subfamily cysteine desulfurase [K04487; EC 2.8.1.7]
* KXJ75_08900: sulfurtransferase TusA family protein [K04085; EC 2.8.1.-]
* tusA (KXJ75_23945): sulfurtransferase TusA [K04085; EC 2.8.1.-]
* tusB (KXJ75_22710): sulfurtransferase complex subunit TusB [K07237]
* tusC (KXJ75_22715): sulfurtransferase complex subunit TusC [K07236]
* tusD (KXJ75_22720): sulfurtransferase complex subunit TusD [K07235; EC 2.8.1.-]
* KXJ75_14620: TusE/DsrC/DsvC family sulfur relay protein [K11179; EC 2.8.1.-]
* mnmA (KXJ75_16655): tRNA 2-thiouridine(34) synthase MnmA [K00566; EC 2.8.1.13]
* moaE (KXJ75_08435): molybdopterin synthase catalytic subunit MoaE [K03635; EC 2.8.1.12]
* moaA (KXJ75_08375): GTP 3',8-cyclase MoaA [K03639; EC 4.1.99.22]
* moaD (KXJ75_08425): molybdopterin synthase sulfur carrier subunit [K03636]
* KXJ75_04605: sulfurtransferase [K21028; EC 2.8.1.11]
* moeB (KXJ75_08460): molybdopterin-synthase adenylyltransferase MoeB [K21029; EC 2.7.7.80]
* moaC (KXJ75_08420): cyclic pyranopterin monophosphate synthase MoaC [K03637; EC 4.6.1.17]
* mog (KXJ75_05195): molybdopterin adenylyltransferase [K03831; EC 2.7.7.75]
* moaB (KXJ75_08415): molybdenum cofactor biosynthesis protein B [K03638; EC 2.7.7.75]
* thiI (KXJ75_09045): tRNA 4-thiouridine(8) synthase ThiI [K03151; EC 2.8.1.4]
* thiS (KXJ75_01975): sulfur carrier protein ThiS [K03154]
* KXJ75_01970: HesA/MoeB/ThiF family protein [K03148; EC 2.7.7.73]

Name of this pathway: Sulfur relay system - Aeromonas sanarellii
KEGG pathway asaa04122
Class: Genetic Information Processing > Folding, sorting and degradation

Ubiquitin and ubiquitin-like proteins (Ubls) are signalling messengers that control many cellular functions, such as cell proliferation, apoptosis, and DNA repair. It is suggested that Ub-protein modification evolved from prokaryotic sulfurtransfer systems. Molybdenum cofactor (Moco) and thiamin are sulfur-containing cofactors whose biosynthesis includes a key sulfur transfer step that uses unique sulfur carrier proteins, MoaD and ThiS. Ubiquitin, MoaD, and ThiS are all structurally related proteins whose C-termini are activated through adenylation by homologous E1-like enzymes. s2T biosynthesis may share similar chemistry with Moco and thiamin synthesis. In Saccharomyces cerevisiae, Urm1 and Uba4 function as part of a ubl protein conjugation system, though they have sequence homology to bacterial sulfur-transfer enzymes and the ability to function in sulfur transfer.
